Organism: Cohnella xylanilytica. Proteins placed by automatic annotation (unreviewed entries).

Sub-pathway: D-glyceraldehyde 3-phosphate and glycerone phosphate from D-glucose
Step 2 of 4: glucose-6-phosphate isomerase (EC 5.3.1.9). Genes: pgi (H7B90_04015, A0A841TUF7), H7B90_20825 (A0A841TZZ8)
  alpha-D-glucose 6-phosphate = beta-D-fructose 6-phosphate [RHEA:11816]
Step 3 of 4: 6-phosphofructokinase (EC 2.7.1.11). Genes: pfkA (H7B90_01665, A0A841TSL1), pfkA (H7B90_07850, A0A841U053)
  beta-D-fructose 6-phosphate + ATP = beta-D-fructose 1,6-bisphosphate + ADP + H(+) [RHEA:16109]

Sub-pathway: D-glyceraldehyde 3-phosphate from glycerone phosphate
Step 1 of 1: triose-phosphate isomerase (EC 5.3.1.1). Genes: tpiA (H7B90_22690, A0A841U537)
  D-glyceraldehyde 3-phosphate = dihydroxyacetone phosphate [RHEA:18585]

Sub-pathway: pyruvate from D-glyceraldehyde 3-phosphate
Step 2 of 5: phosphoglycerate kinase (EC 2.7.2.3). Genes: pgk (H7B90_22685, A0A841U085)
  (2R)-3-phosphoglycerate + ATP = (2R)-3-phospho-glyceroyl phosphate + ADP [RHEA:14801]
Step 3 of 5: phosphoglycerate mutase (2,3-diphosphoglycerate-dependent) (EC 5.4.2.11); phosphoglycerate mutase (2,3-diphosphoglycerate-independent) (EC 5.4.2.12). Genes: gpmI (H7B90_22695, A0A841U355)
  (2R)-2-phosphoglycerate = (2R)-3-phosphoglycerate [RHEA:15901]
Step 4 of 5: phosphopyruvate hydratase (EC 4.2.1.11). Genes: eno (H7B90_22700, A0A841U8C7)
  (2R)-2-phosphoglycerate = phosphoenolpyruvate + H2O [RHEA:10164]
Step 5 of 5: pyruvate kinase (EC 2.7.1.40). Genes: pyk (H7B90_07555, A0A841TS59), pyk (H7B90_27340, A0A841U3H8)
  pyruvate + ATP = phosphoenolpyruvate + ADP + H(+) [RHEA:18157]

Pathway: glycolysis (carbohydrate degradation) in Cohnella xylanilytica.
